Organism: Triticum aestivum
Source: MapMan bin assignment (PLAZA 5.0)

Genes assigned to this bin (3):
- LOC123182942 (thymidine kinase)
- LOC123066683 (thymidine kinase)
- LOC123144030 (thymidine kinase)

MapMan bin: Nucleotide metabolism > deoxynucleotides > salvage pathway > thymidine kinase (TK1)
Identifier: 6.3.2.1
Parent bin: Nucleotide metabolism > deoxynucleotides > salvage pathway
